# Pentose phosphate pathway - Acidisarcina polymorpha
KEGG pathway abas00030
Organism: Acidisarcina polymorpha (Prokaryotes > Bacteria > Acidobacteriota > Acidisarcina)
Derived from the reference map by orthology, which does not show that the pathway is active here.
Class: Metabolism > Carbohydrate metabolism

The pentose phosphate pathway is a process of glucose turnover that produces NADPH as reducing equivalents and pentoses as essential parts of nucleotides. There are two different phases in the pathway. One is irreversible oxidative phase in which glucose-6P is converted to ribulose-5P by oxidative decarboxylation, and NADPH is generated. The other is reversible non-oxidative phase in which phosphorylated sugars are interconverted to generate xylulose-5P, ribulose-5P, and ribose-5P. Phosphoribosyl pyrophosphate (PRPP) formed from ribose-5P is an activated compound used in the biosynthesis of histidine and purine/pyrimidine nucleotides. This pathway map also shows the Entner-Doudoroff pathway where 6-P-gluconate is dehydrated and then cleaved into pyruvate and glyceraldehyde-3P.

## Pentose phosphate pathway (Pentose phosphate cycle) (module M00004, complete in this genome)
Step 1: beta-D-Glucose 6-phosphate => D-Glucono-1,5-lactone 6-phosphate. beta-D-Glucose 6-phosphate + NADP+ <=> D-Glucono-1,5-lactone 6-phosphate + NADPH + H+ (R02736, EC 1.1.1.363, 1.1.1.49). Catalysed by glucose-6-phosphate 1-dehydrogenase: ACPOL_5687. Alternatively: beta-D-Glucose 6-phosphate + NAD+ <=> D-Glucono-1,5-lactone 6-phosphate + NADH + H+ (R10907, EC 1.1.1.363). Catalysed by glucose-6-phosphate 1-dehydrogenase: ACPOL_5687.
Step 2: D-Glucono-1,5-lactone 6-phosphate => 6-Phospho-D-gluconate. D-Glucono-1,5-lactone 6-phosphate + H2O <=> 6-Phospho-D-gluconate (R02035, EC 3.1.1.31). Catalysed by 6-phosphogluconolactonase: ACPOL_5347; 6-phosphogluconolactonase: ACPOL_2785, ACPOL_1742, ACPOL_3513, ACPOL_2243, ACPOL_2522.
Step 3: 6-Phospho-D-gluconate => D-Ribulose 5-phosphate. 6-Phospho-D-gluconate + NADP+ <=> D-Ribulose 5-phosphate + CO2 + NADPH + H+ (R01528, EC 1.1.1.44). Catalysed by 6-phosphogluconate dehydrogenase: ACPOL_1804. Alternatively: 6-Phospho-D-gluconate + NAD+ <=> D-Ribulose 5-phosphate + CO2 + NADH + H+ (R10221, EC 1.1.1.343). Catalysed by 6-phosphogluconate dehydrogenase: ACPOL_1804.
Step 4: D-Ribulose 5-phosphate <=> D-Xylulose 5-phosphate (R01529, EC 5.1.3.1). Catalysed by ribulose-phosphate 3-epimerase: ACPOL_6088.
Step 5: From the product of step 3: D-Ribulose 5-phosphate <=> D-Ribose 5-phosphate. D-Ribose 5-phosphate <=> D-Ribulose 5-phosphate (R01056, EC 5.3.1.6). Catalysed by ribose 5-phosphate isomerase A: ACPOL_4876; ribose 5-phosphate isomerase B: ACPOL_5343.
Step 6: D-Ribose 5-phosphate + D-Xylulose 5-phosphate <=> Sedoheptulose 7-phosphate + D-Glyceraldehyde 3-phosphate. Sedoheptulose 7-phosphate + D-Glyceraldehyde 3-phosphate <=> D-Ribose 5-phosphate + D-Xylulose 5-phosphate (R01641, EC 2.2.1.1). Catalysed by transketolase: ACPOL_5342.
Step 7: Sedoheptulose 7-phosphate + D-Glyceraldehyde 3-phosphate <=> D-Erythrose 4-phosphate + D-Fructose 6-phosphate (R08575, EC 2.2.1.2). Catalysed by transaldolase: ACPOL_3877.
Step 8: D-Erythrose 4-phosphate + D-Xylulose 5-phosphate <=> D-Fructose 6-phosphate + D-Glyceraldehyde 3-phosphate. D-Fructose 6-phosphate + D-Glyceraldehyde 3-phosphate <=> D-Erythrose 4-phosphate + D-Xylulose 5-phosphate (R01067, EC 2.2.1.1). Catalysed by transketolase: ACPOL_5342.
Step 9: D-Fructose 6-phosphate <=> alpha-D-Glucose 6-phosphate. alpha-D-Glucose 6-phosphate <=> D-Fructose 6-phosphate (R13199, EC 5.3.1.9). Catalysed by glucose-6-phosphate isomerase: ACPOL_6081.
Step 10: alpha-D-Glucose 6-phosphate <=> beta-D-Glucose 6-phosphate (R02739, EC 5.3.1.9). Catalysed by glucose-6-phosphate isomerase: ACPOL_6081.

## Formaldehyde assimilation, ribulose monophosphate pathway (module M00345, partly present)
Step 1: D-Ribulose 5-phosphate + Formaldehyde <=> D-arabino-Hex-3-ulose 6-phosphate. Reaction R05338. No gene is listed for this step.
Step 2: D-arabino-Hex-3-ulose 6-phosphate <=> D-Fructose 6-phosphate. Reaction R05339. No gene is listed for this step.
Step 3: D-Fructose 6-phosphate => D-Fructose 1,6-bisphosphate. ATP + D-Fructose 6-phosphate <=> ADP + D-Fructose 1,6-bisphosphate (R00756, EC 2.7.1.11). Catalysed by ATP-dependent phosphofructokinase / diphosphate-dependent phosphofructokinase: ACPOL_5611.
Step 4: D-Fructose 1,6-bisphosphate <=> D-Glyceraldehyde 3-phosphate. D-Fructose 1,6-bisphosphate <=> Glycerone phosphate + D-Glyceraldehyde 3-phosphate (R01068, EC 4.1.2.13). Catalysed by fructose-bisphosphate aldolase, class II: ACPOL_3242.

## Further reactions
- 2-Dehydro-3-deoxy-6-phospho-D-gluconate <=> D-Glyceraldehyde 3-phosphate + Pyruvate (R05605, EC 4.1.2.14). Catalysed by 2-dehydro-3-deoxyphosphogluconate aldolase / (4S)-4-hydroxy-2-oxoglutarate aldolase: ACPOL_6049, ACPOL_5406.
- D-Ribose 5-phosphate <=> 5-Phospho-alpha-D-ribose 1-diphosphate. ATP + D-Ribose 5-phosphate <=> AMP + 5-Phospho-alpha-D-ribose 1-diphosphate (R01049, EC 2.7.6.1). Catalysed by ribose-phosphate pyrophosphokinase: ACPOL_1680.
- 2-Dehydro-3-deoxy-D-gluconate => 2-Dehydro-3-deoxy-6-phospho-D-gluconate. ATP + 2-Dehydro-3-deoxy-D-gluconate <=> ADP + 2-Dehydro-3-deoxy-6-phospho-D-gluconate (R01541, EC 2.7.1.45). Catalysed by 2-dehydro-3-deoxygluconokinase: ACPOL_5407.
- D-Xylulose 5-phosphate => D-Glyceraldehyde 3-phosphate. D-Xylulose 5-phosphate + Orthophosphate <=> Acetyl phosphate + D-Glyceraldehyde 3-phosphate + H2O (R01621, EC 4.1.2.9). Catalysed by xylulose-5-phosphate/fructose-6-phosphate phosphoketolase: ACPOL_1371, ACPOL_3102.
- D-Fructose 6-phosphate <=> D-Fructose 1,6-bisphosphate. Diphosphate + D-Fructose 6-phosphate <=> Orthophosphate + D-Fructose 1,6-bisphosphate (R00764, EC 2.7.1.90). Catalysed by ATP-dependent phosphofructokinase / diphosphate-dependent phosphofructokinase: ACPOL_5611.
- D-Fructose 1,6-bisphosphate => D-Fructose 6-phosphate. D-Fructose 1,6-bisphosphate + H2O <=> D-Fructose 6-phosphate + Orthophosphate (R00762, EC 3.1.3.11). Catalysed by fructose-1,6-bisphosphatase I: ACPOL_1528.
- alpha-D-Glucose 6-phosphate <=> beta-D-Fructose 6-phosphate (R02740, EC 5.3.1.9). Catalysed by glucose-6-phosphate isomerase: ACPOL_6081.
- D-Gluconic acid => 6-Phospho-D-gluconate. ATP + D-Gluconic acid <=> ADP + 6-Phospho-D-gluconate (R01737, EC 2.7.1.12). Catalysed by gluconokinase: ACPOL_2537.
- D-Glycerate => 2-Phospho-D-glycerate. D-Glycerate + ATP <=> 2-Phospho-D-glycerate + ADP (R08572, EC 2.7.1.165). Catalysed by glycerate 2-kinase: ACPOL_6009.
- D-Glucono-1,5-lactone => D-Gluconic acid. D-Glucono-1,5-lactone + H2O <=> D-Gluconic acid (R01519, EC 3.1.1.17). Catalysed by gluconolactonase: ACPOL_3231.
- D-Ribose <=> D-Ribose 5-phosphate. ATP + D-Ribose <=> ADP + D-Ribose 5-phosphate (R01051, EC 2.7.1.15). Catalysed by ribokinase: ACPOL_4677, ACPOL_5002.
- alpha-D-Ribose 1-phosphate <=> D-Ribose 5-phosphate (R01057, EC 5.4.2.2). Catalysed by phosphoglucomutase: ACPOL_4197.
- beta-D-Glucose <=> D-Glucono-1,5-lactone. beta-D-Glucose + NAD+ <=> D-Glucono-1,5-lactone + NADH + H+ (R01520, EC 1.1.1.47). Catalysed by glucose 1-dehydrogenase: ACPOL_2497.
- beta-D-Glucose <=> D-Glucono-1,5-lactone. beta-D-Glucose + NADP+ <=> D-Glucono-1,5-lactone + NADPH + H+ (R01521, EC 1.1.1.47). Catalysed by glucose 1-dehydrogenase: ACPOL_2497.
- 2-Deoxy-D-ribose 5-phosphate <=> D-Glyceraldehyde 3-phosphate. 2-Deoxy-D-ribose 5-phosphate <=> D-Glyceraldehyde 3-phosphate + Acetaldehyde (R01066, EC 4.1.2.4). Catalysed by deoxyribose-phosphate aldolase: ACPOL_5182.
- Deoxyribose <=> 2-Deoxy-D-ribose 5-phosphate. 2-Deoxy-D-ribose 5-phosphate + ADP <=> Deoxyribose + ATP (R02750, EC 2.7.1.15). Catalysed by ribokinase: ACPOL_4677, ACPOL_5002.
- D-Glucose => D-Glucono-1,5-lactone. D-Glucose + Ubiquinone <=> D-Glucono-1,5-lactone + Ubiquinol (R06620, EC 1.1.5.2). Catalysed by quinoprotein glucose dehydrogenase: ACPOL_1581.

## Modules complete in this genome
- Pentose phosphate pathway (Pentose phosphate cycle) (M00004)
- PRPP biosynthesis, ribose-5P => PRPP (M00005)
- Pentose phosphate pathway, oxidative phase, glucose-6P => ribulose-5P (M00006)
- Pentose phosphate pathway, non-oxidative phase, fructose-6P => ribose-5P (M00007)
